Vesicle trafficking > ER export trafficking > Coat protein II (COPII) coatomer machinery > coat protein recruiting > Sar1-GTPase-regulating protein (Sec16)
Digitaria exilis, MapMan bin assignment (PLAZA 5.0)

Identifier: 22.1.1.2.3
Parent bin: Vesicle trafficking > ER export trafficking > Coat protein II (COPII) coatomer machinery > coat protein recruiting

Genes assigned to this bin (7):
- Dexi1B01G0000480
- DexiUA01G0024620
- Dexi4A01G0000360
- Dexi4B01G0000420
- DexiUA01G0009430
- Dexi1A01G0000580
- DexiUA01G0020340
